MapMan bin: Phytohormone action > ethylene > perception and signal transduction > receptor regulatory factor (TRP1)
Species: Zostera marina
Database: MapMan bin assignment (PLAZA 5.0)
Identifier: 11.5.2.3
Parent bin: Phytohormone action > ethylene > perception and signal transduction

Genes assigned to this bin (1):
- Zosma02g16960
